Photosynthesis > photophosphorylation > photosystem I > assembly and maintenance > assembly factor (HCF101)
Eucalyptus grandis, MapMan bin assignment (PLAZA 5.0)

Identifier: 1.1.4.3.1
Parent bin: Photosynthesis > photophosphorylation > photosystem I > assembly and maintenance

Genes assigned to this bin (3):
- Eucgr.C03960
- Eucgr.C04130
- LOC104438344 (fe-S cluster assembly factor HCF101, chloroplastic)
